MapMan bin: External stimuli response > carbon dioxide > sensing and signalling > bicarbonate signal transducer (RHC1)
Species: Asparagus officinalis
Database: MapMan bin assignment (PLAZA 5.0)
Identifier: 26.2.1.1
Parent bin: External stimuli response > carbon dioxide > sensing and signalling

Genes assigned to this bin (1):
- evm.TU.AsparagusV1_04.1122.V1.1
